Gut microbiome atlas model msp_0294: Pentose and glucuronate interconversions
Organism: Butyrivibrio sp. CAG:318 (metagenomic species pangenome msp_0294)
16 reactions.
The model file names no subsystems; reactions are grouped by the subsystem or pathway that their identifiers have in BiGG, VMH, KEGG or MetaCyc, so a group may be only a fragment of its pathway.

1. 2,5-dioxopentanoate:NADP+ 5-oxidoreductase, EC 1.2.1.26
   H2O + NADP + 2,5-Dioxopentanoate → NADPH + 2-Oxoglutarate + 2 H+  (cytosol)

2. UTP:alpha-D-glucose-1-phosphate uridylyltransferase, EC 2.7.7.9
   UTP + Glucose-1-phosphate ⇌ PPi + UDP-glucose  (cytosol)

3. UDPglucose:NAD+ oxidoreductase, EC 1.1.1.22
   H2O + 2 NAD + UDP-glucose → 2 NADH + 3 H+ + UDPglucuronate  (cytosol)

4. D-xylose:NADP+ 1-oxidoreductase, EC 1.1.1.179
   NADP + Xylose ⇌ NADPH + H+ + D-Xylonolactone  (cytosol)

5. ATP:D-ribulose 5-phosphotransferase, EC 2.7.1.16, 2.7.1.47
   ATP + D-Ribulose → ADP + D-Ribulose5-phosphate  (cytosol)

6. ATP:D-xylulose 5-phosphotransferase, EC 2.7.1.17
   ATP + D-Lyxulose → ADP + D-Xylulose5-phosphate  (cytosol)

7. L-ribulose-5-phosphate 4-epimerase, EC 5.1.3.4
   L-ribulose-5-phosphate ⇌ D-Xylulose5-phosphate  (cytosol)

8. L-Arabinose ketol-isomerase, EC 5.3.1.4
   L-Arabinose ⇌ L-Ribulose  (cytosol)

9. ATP:L-ribulose 5-phosphotransferase, EC 2.7.1.16
   ATP + L-Ribulose → ADP + L-ribulose-5-phosphate  (cytosol)

10. L-ribulose-5-phosphate 3-epimerase, EC 5.1.3.22, 5.-.-.-
   L-ribulose-5-phosphate ⇌ L-Xylulose 5-phosphate  (cytosol)

11. D-Lyxose ketol-isomerase, EC 5.3.1.15
   D-Lyxulose ⇌ D-Lyxose  (cytosol)

12. ATP:L-rhamnulose 1-phosphotransferase, EC 2.7.1.5
   ATP + L-Lyxulose ⇌ ADP + L-Xylulose 1-phosphate  (cytosol)

13. CTP:D-ribitol-5-phosphate cytidylyltransferase, EC 2.7.7.40
   CTP + Ribitol 5-phosphate ⇌ PPi + CDP-ribitol  (cytosol)

14. D-mannonate hydro-lyase, EC 4.2.1.8
   D-Mannonate → H2O + 2-keto-3-deoxygluconate  (cytosol)

15. rxn05122, EC 3.2.1.67
   H2O + Digalacturonate → 2 D-Galacturonate  (cytosol)

16. beta-D-Glucuronoside glucuronosohydrolase, EC 3.2.1.31
   H2O + Glucuronide → Alcohol + Glucuronate  (cytosol)